Pathway: Flagellar assembly - Brucepastera parasyntrophica
KEGG pathway bpaa02040
Organism: Brucepastera parasyntrophica (Prokaryotes > Bacteria > Spirochaetota > Brucepastera)
Genes are placed on KEGG's reference pathway by orthology. The organism may not use every step.
Class: Cellular Processes > Cell motility

## Genes
  fliE (K7I13_02225): flagellar hook-basal body complex protein FliE [K02408]
  fliF (K7I13_02220): flagellar M-ring protein FliF [K02409]
  fliG (K7I13_02215): flagellar motor switch protein FliG [K02410]
  K7I13_02205: FliI/YscN family ATPase [K02412; EC 7.4.2.8]
  K7I13_00065: flagellar basal body protein FliL [K02415]
  fliM (K7I13_00070): flagellar motor switch protein FliM [K02416]
  fliN (K7I13_00075): flagellar motor switch protein FliN [K02417]
  fliP (K7I13_00085): flagellar type III secretion system pore protein FliP [K02419]
  fliQ (K7I13_00090): flagellar biosynthesis protein FliQ [K02420]
  fliR (K7I13_00095): flagellar biosynthetic protein FliR [K02421]
  flhA (K7I13_00105): flagellar biosynthesis protein FlhA [K02400]
  flhB (K7I13_00100): flagellar biosynthesis protein FlhB [K02401]
  flgB (K7I13_02235): flagellar basal body rod protein FlgB [K02387]
  flgC (K7I13_02230): flagellar basal body rod protein FlgC [K02388]
  flgD (K7I13_00040): flagellar hook assembly protein FlgD [K02389]
  flgE (K7I13_00045): flagellar hook protein FlgE [K02390]
  flgF (K7I13_01725): flagellar basal-body rod protein FlgF [K02391]
  flgG (K7I13_01720): flagellar basal-body rod protein FlgG [K02392]
  K7I13_01715: rod-binding protein [K02395]
  flgK (K7I13_15080): flagellar hook-associated protein FlgK [K02396]
  K7I13_15085: flagellar hook-associated protein 3 [K02397]
  K7I13_10710: flagellin [K02406]
  K7I13_15130: flagellin [K02406]
  K7I13_15135: flagellin [K02406]
  fliS (K7I13_05590): flagellar export chaperone FliS [K02422]
  K7I13_00055: motility protein A [K02556]
  motB (K7I13_00060): flagellar motor protein MotB [K02557]
  K7I13_10695: flagellar biosynthesis anti-sigma factor FlgM [K02398]
  K7I13_02445: sigma-70 family RNA polymerase sigma factor [K03086]
  K7I13_04165: RNA polymerase sigma factor RpoD/SigA [K03086]
  K7I13_04705: RNA polymerase sigma factor RpoD/SigA [K03086]
  whiG (K7I13_00130): RNA polymerase sigma factor WhiG [K02405]
